Regulation of pyruvate dehydrogenase (PDH) complex

Organism: Caenorhabditis elegans
Source: Reactome R-CEL-204174; GO: regulation of pyruvate decarboxylation to acetyl-CoA (GO:0010510)

Inferred computationally, by protein orthology, from the curated human pathway; names of forms and residue numbers follow that pathway's proteins.

Parent pathway: Regulation of pyruvate metabolism

Evidence (PubMed): 12676647

Steps, following the curated links (steps without a link are placed after those that make their inputs):

Step 1: PDK isozymes phosphorylate PDHC subunit E1
PDH complex + 2 ATP => p-lipo-PDH + 2 ADP + H+
Takes place in: mitochondrial matrix
Catalyst: PDK isozyme dimers, pyruvate dehydrogenase (acetyl-transferring) kinase activity (EC 2.7.11.2)
Positive regulators: NADH | Ac-CoA
Negative regulators: PYR | DCA:PDK2
Where:
  PDH complex = complex of 6 DLD dimer:2xFAD, 12 Ghost homologue of PDHX, 22 PDH E1, 20 lipo-K132,K259-DLAT trimer
  DLD dimer:2xFAD = complex of 2 FAD, 2 DLD (dld-1)
  PDH E1 = complex of 2 K+, 2 PDHB (pdhb-1), 2 TDP, 2 PDHA1,2, 2 Mg2+
  TDP = thiamine(1+) diphosphate(3-)
  PDHA1,2 = any of PDHA1 (pdha-1), PDHA2 (pdha-1)
  lipo-K132,K259-DLAT trimer = complex of 3 dlat-2 {N6-lipoyl-L-lysine at 259}
  p-lipo-PDH = complex of phosphorylated pyruvate dehydrogenase E1 complex, 12 Ghost homologue of PDHX, 21 PDH E1, 20 lipo-K132,K259-DLAT trimer, 6 aKADH E3 dimer
  phosphorylated pyruvate dehydrogenase E1 complex = complex of PDH E1, 2 TDP
  aKADH E3 dimer = complex of 2 DLD:FAD
  DLD:FAD = complex of FAD, DLD (dld-1)
  PDK isozyme dimers = any of PDK1 dimer, PDK1:PDK2, PDK2 dimer, PDK3 dimer, PDK4 dimer
  PDK1 dimer = complex of 2 PDK1 (pdhk-2)
  PDK1:PDK2 = complex of PDK1 (pdhk-2), PDK2(?-407) (pdhk-2)
  PDK2 dimer = complex of 2 PDK2(?-407) (pdhk-2)
  PDK3 dimer = complex of 2 PDK3(?-406) (pdhk-2)
  PDK4 dimer = complex of 2 PDK4(?-411) (pdhk-2)
  PYR = pyruvate
  DCA:PDK2 = complex of DCA, PDK2(?-407) (pdhk-2)
  DCA = dichloroacetate [Guide to Pharmacology:4518]
  Ac-CoA = acetyl-CoA(4-)
Evidence (PubMed): 37238738, 8798399, 9405293, 11486000, 33739396, 11485553, 15491150, 7499431
Follows, from another pathway: DLAT trimer transfers acetyl to CoA (in PDH complex synthesizes acetyl-CoA from PYR)
Leads to: step 2

Step 2: PDP1,2 dephosphorylate p-lipo-PDH
2 H2O + p-lipo-PDH => 2 Pi + PDH complex
Takes place in: mitochondrial matrix
Catalyst: PDP, [pyruvate dehydrogenase (acetyl-transferring)]-phosphatase activity (EC 3.1.3.43)
Positive regulators: Mg2+
Where:
  PDP = any of PDP1 complex, PDP2 complex
  PDP1 complex = complex of PDPr:FAD, PDP1:2Mg2+
  PDPr:FAD = complex of pdpr-1, FAD
  PDP1:2Mg2+ = complex of pdp-1, 2 Mg2+
  PDP2 complex = complex of PDPr:FAD, PDP2:2Mg2+
  PDP2:2Mg2+ = complex of pdp-1, 2 Mg2+
Evidence (PubMed): 9651365, 16574315, 17532339, 15855260, 9395502
Leads to: step 1
Leads on, in another pathway, to: DLAT trimer transfers acetyl to CoA (in PDH complex synthesizes acetyl-CoA from PYR); PDH E1 decarboxylates PYR, transferring acetyl to DLAT (in PDH complex synthesizes acetyl-CoA from PYR); DLD dimer dehydrogenates dihydrolipoyl (in PDH complex synthesizes acetyl-CoA from PYR)

Step 3: DCA binds PDK2
DCA + PDK2(?-407) (pdhk-2) => DCA:PDK2
Takes place in: mitochondrial matrix
Evidence (PubMed): 17544412, 19833728, 11642366, 27771434

Step 4: SIRT4 cleaves lipoyl from DLAT
H2O + dlat-2 {N6-lipoyl-L-lysine at 259} + NAD => 2''-O-lipoyl-ADP-D-ribose + NAM + dlat-2
Takes place in: mitochondrial matrix
Catalyst: SIRT4:Zn2+, lipoamidase activity (EC 3.5.1.138)
Where:
  NAM = nicotinamide
  SIRT4:Zn2+ = complex of SIRT4 (sir-2.2), Zn2+
Evidence (PubMed): 25525879
Follows, from another pathway: DLD dimer dehydrogenates dihydrolipoyl (in PDH complex synthesizes acetyl-CoA from PYR); LDHAL6B reduces PYR to LACT (in Pyruvate metabolism)

Step 5: GSTZ1 dimer dehalogenates DCA
DCA + GSH => Cl- + GS-MCA + H+
Takes place in: mitochondrial matrix
Catalyst: GSTZ1 dimer, glutathione transferase activity (EC 2.5.1.18)
Positive regulators: GSH
Negative regulators: GS-MCA
Where:
  GSH = glutathione
  GS-MCA = S-(alpha-chlorocarboxymethyl)glutathione
  GSTZ1 dimer = complex of 2 GSTZ1 (gst-42), 2 GSH
Evidence (PubMed): 18096758, 21642471, 20884751, 25079374, 26850694, 11327815, 18647626, 9710704, 9815194, 27771434, 24637752

Participating genes (9): dlat-2, dld-1, gst-42, pdha-1, pdhb-1, pdhk-2, pdp-1, pdpr-1, sir-2.2